One subsystem of Paraburkholderia_fungorum_MAG_03_testmultiplegenomes (TheMEMOLab/SalmonMicrobialGenomeAtlas_SMGA), a genome-scale metabolic model of Paraburkholderia fungorum: 5 reactions and 13 genes.
The model file names no subsystems; reactions are grouped by the subsystem or pathway that their identifiers have in BiGG, VMH, KEGG or MetaCyc, so a group may be only a fragment of its pathway.

- Hydrogen peroxide + 2 Reduced glutathione → 2 H2O + Oxidized glutathione in the cytosol. glutathione hydrogen peroxide oxidoreductase (EC 1.11.1.9), encoded by Paraburkholderia_fungorum_MAG_03__testmultiplegenomes.RAST.CDS.4219.
- H2O + Reduced glutathione ⇌ L-Glutamate + Cys Gly in the cytosol. glutathione gamma glutamylaminopeptidase (EC 2.3.2.2, 3.4.19.13), encoded by Paraburkholderia_fungorum_MAG_03__testmultiplegenomes.RAST.CDS.505 or Paraburkholderia_fungorum_MAG_03__testmultiplegenomes.RAST.CDS.4667 or Paraburkholderia_fungorum_MAG_03__testmultiplegenomes.RAST.CDS.3223 or Paraburkholderia_fungorum_MAG_03__testmultiplegenomes.RAST.CDS.3814 or Paraburkholderia_fungorum_MAG_03__testmultiplegenomes.RAST.CDS.1682.
- H2O + Cys Gly ⇌ Glycine + L-Cysteine in the cytosol. L cysteinylglycine dipeptidase (EC 3.4.11.1, 3.4.11.2, 3.4.11.23), encoded by Paraburkholderia_fungorum_MAG_03__testmultiplegenomes.RAST.CDS.2149 or Paraburkholderia_fungorum_MAG_03__testmultiplegenomes.RAST.CDS.6269 or Paraburkholderia_fungorum_MAG_03__testmultiplegenomes.RAST.CDS.4591 or Paraburkholderia_fungorum_MAG_03__testmultiplegenomes.RAST.CDS.3631 or Paraburkholderia_fungorum_MAG_03__testmultiplegenomes.RAST.CDS.2081 or Paraburkholderia_fungorum_MAG_03__testmultiplegenomes.RAST.CDS.6269.
- ATP + L-Glutamate + L-Cysteine → H+ + ADP + Phosphate + Gamma-L-Glutamyl-L-cysteine in the cytosol. L glutamate L cysteine gamma ligase ADP forming (EC 6.3.2.2), encoded by Paraburkholderia_fungorum_MAG_03__testmultiplegenomes.RAST.CDS.4305.
- ATP + Glycine + Gamma-L-Glutamyl-L-cysteine → H+ + ADP + Phosphate + Reduced glutathione in the cytosol. gamma L glutamyl L cysteine glycine ligase ADP forming (EC 6.3.2.3), encoded by Paraburkholderia_fungorum_MAG_03__testmultiplegenomes.RAST.CDS.4979.

Genes: Paraburkholderia_fungorum_MAG_03__testmultiplegenomes.RAST.CDS.4219, Paraburkholderia_fungorum_MAG_03__testmultiplegenomes.RAST.CDS.505, Paraburkholderia_fungorum_MAG_03__testmultiplegenomes.RAST.CDS.4667, Paraburkholderia_fungorum_MAG_03__testmultiplegenomes.RAST.CDS.3223, Paraburkholderia_fungorum_MAG_03__testmultiplegenomes.RAST.CDS.3814, Paraburkholderia_fungorum_MAG_03__testmultiplegenomes.RAST.CDS.1682, Paraburkholderia_fungorum_MAG_03__testmultiplegenomes.RAST.CDS.4979, Paraburkholderia_fungorum_MAG_03__testmultiplegenomes.RAST.CDS.4305, Paraburkholderia_fungorum_MAG_03__testmultiplegenomes.RAST.CDS.2149, Paraburkholderia_fungorum_MAG_03__testmultiplegenomes.RAST.CDS.6269, Paraburkholderia_fungorum_MAG_03__testmultiplegenomes.RAST.CDS.4591, Paraburkholderia_fungorum_MAG_03__testmultiplegenomes.RAST.CDS.3631, Paraburkholderia_fungorum_MAG_03__testmultiplegenomes.RAST.CDS.2081

Subsystem: Glutathione metabolism